Endosomal Sorting Complex Required For Transport (ESCRT)

Organism: Gallus gallus
Source: Reactome R-GGA-917729; GO: endosomal transport (GO:0016197)

Inferred computationally, by protein orthology, from the curated human pathway; names of forms and residue numbers follow that pathway's proteins.

Part of: Membrane Trafficking

PMID: 19345195, 17450176, 17988873

Steps:

1. ESCRT Disassembly
Equation: ESCRT-III/Cargo Complex [endosome membrane] + ATP [cytosol] → ADP [cytosol] + CHMP4 [cytosol] + CHMP2 [cytosol] + CHMP7 [cytosol] + Ubiquinated and PIP3 Endosmal Membrane Bound Cargo [endocytic vesicle membrane] + CHMP6 [cytosol] + Pi [cytosol] + CHMP3 [cytosol]
Enzyme or catalyst: Vps/Vta1 [cytosol], ATP hydrolysis activity (EC 3.6.1.3)
Where:
  ESCRT-III/Cargo Complex = complex of ESCRT-III, Ubiquinated and PIP3 Endosmal Membrane Bound Cargo
  ESCRT-III = complex of CHMP4, CHMP2, CHMP7, CHMP6, CHMP3
  CHMP4 = any of CHMP4B, CHMP4C
  CHMP2 = any of CHMP2A, CHMP2B
  Ubiquinated and PIP3 Endosmal Membrane Bound Cargo = complex of ubiquitin, PIP3
  ubiquitin = any of UBA52(1-76), RPS27A(1-76)
  PIP3 = 1-phosphatidyl-1D-myo-inositol 3,4,5-trisphosphate(7-)
  Vps/Vta1 = complex of CHMP5, VTA1, VPS4B, VPS4A
PMID: 19345195, 15075231, 11563910

Genes (13): CHMP2A, CHMP2B, CHMP3, CHMP4B, CHMP4C, CHMP5, CHMP6, CHMP7, RPS27A, UBA52, VPS4A, VPS4B, VTA1